Organism: Certhia brachydactyla. Proteins placed by automatic annotation (unreviewed entries).

Sub-pathway: (S)-allantoin from urate
Step 1 of 3: factor independent urate hydroxylase (EC 1.7.3.3). Genes: Uox (CERBRA_R10632, A0A7L1WTA1)
  urate + O2 + H2O = 5-hydroxyisourate + H2O2 [RHEA:21368]

Pathway: urate degradation (purine metabolism) in Certhia brachydactyla.
